# Fructose and mannose metabolism - Candidatus Electrothrix laxa
KEGG pathway elax00051
Organism: Candidatus Electrothrix laxa (Prokaryotes > Bacteria > Thermodesulfobacteriota > Electrothrix)
The steps and any description are KEGG's general ones. This genome's genes are matched to them by orthology.
Only part of this genome's gene assignments is listed here.
Class: Metabolism > Carbohydrate metabolism

Reactions
  D-Allose 6-phosphate <=> D-Allulose 6-phosphate (R09030, EC 5.3.1.6). Catalysed by ribose 5-phosphate isomerase B: rpiB (KKHLCK_12205).
